Pathway: Two-component system - Streptomyces violaceus
KEGG pathway sjn02020
Organism: Streptomyces violaceus (Prokaryotes > Bacteria > Actinomycetota > Streptomyces)
Genes are placed on KEGG's reference pathway by orthology. The organism may not use every step.
Class: Environmental Information Processing > Signal transduction

Interactions and regulation (reference wiring, genes placed by orthology)
- Key: -> activation, -| inhibition, => induced expression, =| repressed expression, --- binding, -+- dissociation, ..> indirect effect, -/- lost interaction, ... state change.
- Orthophosphate is linked to RI060_23285 [senX3] (relation type not given)
- RI060_23285 [senX3] -> RI060_23290 [regX3] (phosphorylation)
- RI060_23290 [regX3] => pstS/RI060_19020 [pstS]; RI060_23285 [senX3]
- Potassium cation -> RI060_10280 [kdpD]
- RI060_10280 [kdpD] -> RI060_10275 [kdpE] (phosphorylation)
- RI060_10275 [kdpE] => kdpA; kdpB; RI060_37935 [kdpC]
- RI060_14140 [desK]/RI060_22315 [desK] -> RI060_22310 [desR] (phosphorylation)
- RI060_17600 [mprB]/RI060_22870 [mprB] -> RI060_17605 [mprA]/RI060_22875 [mprA] (phosphorylation)
- RI060_17605 [mprA]/RI060_22875 [mprA] => RI060_14040 [pepD]/RI060_21565 [pepD]/RI060_22885 [pepD]
- mtrB/RI060_15160 [mtrB]/RI060_08855 [mtrB] -> mtrA (phosphorylation)
- mtrA => dnaA
- RI060_11550 [glnD] -> RI060_28455 [glnB]/RI060_11555 [glnB]

Genes
- RI060_28110: alkaline phosphatase D family protein [K01113; EC 3.1.3.1]
- RI060_30360: alkaline phosphatase D family protein [K01113; EC 3.1.3.1]
- RI060_31620: alkaline phosphatase D family protein [K01113; EC 3.1.3.1]
- RI060_36180: alkaline phosphatase D family protein [K01113; EC 3.1.3.1]
- RI060_41465: alkaline phosphatase D family protein [K01113; EC 3.1.3.1]
- RI060_23285: ATP-binding protein [K07768; EC 2.7.13.3]
- RI060_23290: response regulator transcription factor [K07776]
- RI060_19020: substrate-binding domain-containing protein [K02040]
- pstS (RI060_22750): phosphate ABC transporter substrate-binding protein PstS [K02040]
- whiG (RI060_11450): RNA polymerase sigma factor WhiG [K02405]
- RI060_10280: DUF4118 domain-containing protein [K07646; EC 2.7.13.3]
- RI060_10275: response regulator [K07667]
- kdpA (RI060_37925): potassium-transporting ATPase subunit KdpA [K01546]
- kdpB (RI060_37930): potassium-transporting ATPase subunit KdpB [K01547; EC 7.2.2.6]
- RI060_37935: potassium-transporting ATPase subunit C [K01548]
- RI060_38635: tripartite tricarboxylate transporter permease [K07793]
- RI060_38640: tripartite tricarboxylate transporter TctB family protein [K07794]
- RI060_38645: tripartite tricarboxylate transporter substrate binding protein [K07795]
- RI060_05085: tripartite tricarboxylate transporter substrate binding protein [K07795]
- RI060_32555: COX15/CtaA family protein [K02259; EC 1.17.99.9]
- RI060_17600: HAMP domain-containing sensor histidine kinase [K07653; EC 2.7.13.3]
- RI060_22870: HAMP domain-containing sensor histidine kinase [K07653; EC 2.7.13.3]
- RI060_17605: response regulator transcription factor [K07669]
- RI060_22875: response regulator transcription factor [K07669]
- RI060_14040: trypsin-like peptidase domain-containing protein [K08372; EC 3.4.21.-]
- RI060_21565: trypsin-like peptidase domain-containing protein [K08372; EC 3.4.21.-]
- RI060_22885: trypsin-like peptidase domain-containing protein [K08372; EC 3.4.21.-]
- RI060_15160: HAMP domain-containing sensor histidine kinase [K07654; EC 2.7.13.3]
- mtrB (RI060_25750): MtrAB system histidine kinase MtrB [K07654; EC 2.7.13.3]
- RI060_08855: HAMP domain-containing sensor histidine kinase [K07654; EC 2.7.13.3]
- mtrA (RI060_25745): two-component system response regulator MtrA [K07670]
- dnaA (RI060_21110): chromosomal replication initiator protein DnaA [K02313]
- RI060_28900: amino acid adenylation domain-containing protein [K03367; EC 6.1.1.13]
- RI060_35570: M15 family metallopeptidase [K08641; EC 3.4.13.22]
- RI060_30525: endonuclease/exonuclease/phosphatase family protein [K18353]
- RI060_31800: CoA ester lyase [K01644; EC 4.1.3.34]
- RI060_01045: CoA ester lyase [K01644; EC 4.1.3.34]
- RI060_07365: CoA ester lyase [K01644; EC 4.1.3.34]
- RI060_13360: NADP-dependent malic enzyme [K00027; EC 1.1.1.38]
- RI060_26035: NAD-dependent malic enzyme [K00027; EC 1.1.1.38]
- RI060_39380: NAD-dependent malic enzyme [K00027; EC 1.1.1.38]
- RI060_36395: nucleotide sugar dehydrogenase [K00066; EC 1.1.1.132]
- RI060_07040: molecular chaperone TorD family protein [K00373]
- RI060_10700: sensor histidine kinase [K07675; EC 2.7.13.3]
- RI060_14140: histidine kinase [K07778; EC 2.7.13.3]
- RI060_22315: histidine kinase [K07778; EC 2.7.13.3]
- RI060_22310: response regulator transcription factor [K07693]
- cpaB (RI060_14725): Flp pilus assembly protein CpaB [K02279]
- RI060_14720: AAA family ATPase [K02282]
- RI060_14705: CpaF family protein [K02283; EC 7.4.2.8]
- RI060_18745: TadA family conjugal transfer-associated ATPase [K02283; EC 7.4.2.8]
- RI060_14700: type II secretion system F family protein [K12510]
- RI060_18740: type II secretion system F family protein [K12510]
- RI060_14695: DUF5936 domain-containing protein [K12511]
- RI060_11550: [protein-PII] uridylyltransferase [K00990; EC 2.7.7.59]
- RI060_28455: P-II family nitrogen regulator [K04751]
- RI060_11555: P-II family nitrogen regulator [K04751]
- glnA (RI060_30575): type I glutamate--ammonia ligase [K01915; EC 6.3.1.2]
- glnII (RI060_30695): glutamine synthetase [K01915; EC 6.3.1.2]
- glnA (RI060_30905): type I glutamate--ammonia ligase [K01915; EC 6.3.1.2]
- RI060_34400: glutamine synthetase family protein [K01915; EC 6.3.1.2]
- RI060_41955: glutamine synthetase family protein [K01915; EC 6.3.1.2]
- RI060_05485: glutamine synthetase family protein [K01915; EC 6.3.1.2]
- RI060_12670: acetyl-CoA C-acetyltransferase [K00626; EC 2.3.1.9]
- RI060_17305: acetyl-CoA C-acetyltransferase [K00626; EC 2.3.1.9]
- RI060_25340: acetyl-CoA C-acetyltransferase [K00626; EC 2.3.1.9]
- RI060_29990: steroid 3-ketoacyl-CoA thiolase [K00626; EC 2.3.1.9]
- RI060_31895: acetyl-CoA C-acetyltransferase [K00626; EC 2.3.1.9]
- RI060_39940: acetyl-CoA C-acyltransferase [K00626; EC 2.3.1.9]
- RI060_40560: thiolase domain-containing protein [K00626; EC 2.3.1.9]
- RI060_03550: acetyl-CoA C-acyltransferase [K00626; EC 2.3.1.9]
- RI060_05915: acetyl-CoA C-acetyltransferase [K00626; EC 2.3.1.9]
- RI060_12480: cation:dicarboxylase symporter family transporter [K11103]
- RI060_36905: cation:dicarboxylase symporter family transporter [K11103]
- RI060_39390: hydrogenase expression protein HypE [K06282; EC 1.12.99.6]
- RI060_39395: nickel-dependent hydrogenase large subunit [K06281; EC 1.12.99.6]
- RI060_18820: Crp/Fnr family transcriptional regulator [K10914]
- RI060_39790: glutaminase [K01425; EC 3.5.1.2]
- RI060_21395: cytochrome ubiquinol oxidase subunit I [K00425; EC 7.1.1.7]
- cydB (RI060_21400): cytochrome d ubiquinol oxidase subunit II [K00426; EC 7.1.1.7]
- RI060_12850: protein-tyrosine-phosphatase [K25307; EC 3.1.3.48]
- RI060_21330: low molecular weight protein-tyrosine-phosphatase [K25307; EC 3.1.3.48]
- RI060_22835: pectinesterase family protein [K01051; EC 3.1.1.11]
- RI060_32855: pectinesterase family protein [K01051; EC 3.1.1.11]
- RI060_32875: pectinesterase family protein [K01051; EC 3.1.1.11]
- RI060_12605: glycoside hydrolase family 6 protein [K01179; EC 3.2.1.4]
- RI060_23785: cellulase family glycosylhydrolase [K01179; EC 3.2.1.4]
- RI060_26635: glycoside hydrolase family 6 protein [K01179; EC 3.2.1.4]
- RI060_35255: glycoside hydrolase family 6 protein [K01179; EC 3.2.1.4]
- RI060_37240: cellulase family glycosylhydrolase [K01179; EC 3.2.1.4]
- RI060_02565: glycoside hydrolase family 9 protein [K01179; EC 3.2.1.4]
- RI060_03415: glycoside hydrolase family 6 protein [K01179; EC 3.2.1.4]
- RI060_06960: glycoside hydrolase family 6 protein [K19668; EC 3.2.1.91]
